Organism: Aspergillus turcosus. Proteins placed by automatic annotation (unreviewed entries).

Member: molybdopterin-synthase adenylyltransferase (EC 2.7.7.80); molybdopterin synthase sulfurtransferase (EC 2.8.1.11). Genes: UBA4 (CFD26_107819, A0A421D9A0)
  [molybdopterin-synthase sulfur-carrier protein]-C-terminal Gly-Gly + ATP + H(+) = [molybdopterin-synthase sulfur-carrier protein]-C-terminal Gly-Gly-AMP + diphosphate [RHEA:43616]
  [molybdopterin-synthase sulfur-carrier protein]-C-terminal Gly-Gly-AMP + S-sulfanyl-L-cysteinyl-[cysteine desulfurase] + AH2 = [molybdopterin-synthase sulfur-carrier protein]-C-terminal-Gly-aminoethanethioate + L-cysteinyl-[cysteine desulfurase] + A + AMP + 2 H(+) [RHEA:48612]
Member: tRNA carboxymethyluridine synthase (EC 2.3.1.311). Genes: ELP3 (CFD26_108060, A0A229Z4P6)
  uridine(34) in tRNA + acetyl-CoA + S-adenosyl-L-methionine + H2O = 5-(carboxymethyl)uridine(34) in tRNA + 5'-deoxyadenosine + L-methionine + CoA + 2 H(+) [RHEA:61020]
Other members. Genes: CFD26_103640 (A0A229WXL0), NCS2 (CFD26_104315, A0A229Z298), NCS6 (CFD26_107354, A0A229Z3Q4), CFD26_103639 (A0A229Z6X4), CFD26_108950 (A0A3R7IKF4), CFD26_107559 (A0A3R7J9B7), CFD26_104055 (A0A421CX95)

Pathway: 5-methoxycarbonylmethyl-2-thiouridine-tRNA biosynthesis (trna modification) in Aspergillus turcosus.
